Pentose phosphate pathway in [Clostridium] aminophilum

Class: Carbohydrate degradation. Proteins placed by automatic annotation (unreviewed entries).

Sub-pathway: D-glyceraldehyde 3-phosphate and beta-D-fructose 6-phosphate from D-ribose 5-phosphate and D-xylulose 5-phosphate (non-oxidative stage)
Step 2 of 3: transaldolase (EC 2.2.1.2). Genes: tal (SAMN04487771_104514, A0A1I0H7V7)
  D-sedoheptulose 7-phosphate + D-glyceraldehyde 3-phosphate = D-erythrose 4-phosphate + beta-D-fructose 6-phosphate [RHEA:17053]
